One subsystem of Corynebacterium-Pseudopelargi (paromita98/RECONSTRUCTION-OF-GENOME-SCALE-METABOLIC-MODEL), a genome-scale metabolic model of Corynebacterium pseudopelargi: 13 reactions and 1 gene.

reaction | equation | compartment | EC | gene rule | PMID
Adenosine aminohydrolase | H2O + H+ + Adenosine -> NH3 + Inosine | cytosol | 3.5.4.4 | NZ_CP033898_1_824183_824887 | -
inosine:phosphate alpha-D-ribosyltransferase | Phosphate + Inosine <-> Ribose 1-phosphate + HYXN | cytosol | 2.4.2.1 | - | -
Deoxyinosine:orthophosphate ribosyltransferase | Phosphate + Deoxyinosine <-> HYXN + deoxyribose-1-phosphate | cytosol | 2.4.2.1 | - | -
Deoxyguanosine:orthophosphate ribosyltransferase | Phosphate + Deoxyguanosine <-> Guanine + deoxyribose-1-phosphate | cytosol | 2.4.2.1 | - | -
guanosine:phosphate alpha-D-ribosyltransferase | Phosphate + Guanosine <-> Ribose 1-phosphate + Guanine | cytosol | 2.4.2.1 | - | -
Adenosine:phosphate alpha-D-ribosyltransferase | Phosphate + Adenosine <-> Adenine + Ribose 1-phosphate | cytosol | 2.4.2.1 | - | -
Deoxyadenosine:orthophosphate ribosyltransferase | Phosphate + Deoxyadenosine <-> Adenine + deoxyribose-1-phosphate | cytosol | 2.4.2.1 | - | -
deoxyuridine:orthophosphate 2-deoxy-D-ribosyltransferase | Phosphate + Deoxyuridine <-> Uracil + deoxyribose-1-phosphate | cytosol | 2.4.2.1 | - | -
purine-nucleoside:phosphate ribosyltransferase | Phosphate + Nebularine <-> Ribose 1-phosphate + Purine | cytosol | 2.4.2.1 | - | -
N-Ribosylnicotinamide:orthophosphate ribosyltransferase | Phosphate + N-Ribosylnicotinamide -> H+ + Ribose 1-phosphate + Nicotinamide | cytosol | 2.4.2.1 | - | -
Nicotinate D-ribonucleoside:orthophosphate ribosyltransferase | Phosphate + Nicotinate D-ribonucleoside -> H+ + Ribose 1-phosphate + Niacin | cytosol | 2.4.2.1 | - | -
Xanthosine:orthophosphate ribosyltransferase | Phosphate + Xanthosine -> Ribose 1-phosphate + XAN | cytosol | 2.4.2.1 | - | -
Deoxyadenosine aminohydrolase | H2O + H+ + Deoxyadenosine -> NH3 + Deoxyinosine | cytosol | 3.5.4.4 | NZ_CP033898_1_824183_824887 | -

Subsystem: purine deoxyribonucleosides degradation I